# Carbohydrate metabolism > starch metabolism > degradation > hydrolysis and phosphorolysis

Organism: Eragrostis curvula
Source: MapMan bin assignment (PLAZA 5.0)

Carbohydrate metabolism > starch metabolism > degradation > hydrolysis and phosphorolysis > amylase activities (22):
EJB05_20165, EJB05_53444, EJB05_49940, EJB05_20158, EJB05_48732, EJB05_44108, EJB05_38158, EJB05_40977, EJB05_49702, EJB05_32046, EJB05_22059, EJB05_23342, EJB05_43314, EJB05_12097, EJB05_08045, EJB05_48728, EJB05_12096, EJB05_12089, EJB05_12091, EJB05_17209, EJB05_50090, EJB05_43309

Carbohydrate metabolism > starch metabolism > degradation > hydrolysis and phosphorolysis > starch-debranching activities (2):
EJB05_47148, EJB05_50140

Carbohydrate metabolism > starch metabolism > degradation > hydrolysis and phosphorolysis > plastidial glucanotransferase (DPE1) (2):
EJB05_11098, EJB05_52066

Carbohydrate metabolism > starch metabolism > degradation > hydrolysis and phosphorolysis > plastidial alpha-glucan phosphorylase (2):
EJB05_04397, EJB05_57280

Identifier: 3.2.3.3
Parent bin: Carbohydrate metabolism > starch metabolism > degradation
Child terms with annotated genes: Carbohydrate metabolism > starch metabolism > degradation > hydrolysis and phosphorolysis > amylase activities (22); Carbohydrate metabolism > starch metabolism > degradation > hydrolysis and phosphorolysis > starch-debranching activities (2); Carbohydrate metabolism > starch metabolism > degradation > hydrolysis and phosphorolysis > plastidial glucanotransferase (DPE1) (2); Carbohydrate metabolism > starch metabolism > degradation > hydrolysis and phosphorolysis > plastidial alpha-glucan phosphorylase (2)
